Organism: Populus trichocarpa
Source: PoplarCyc Gramene table (computationally predicted pathway/genome database)

Reactions in order:
1. acetyl-CoA + 3-methyl-2-oxobutanoate + H2O => (2S)-2-isopropylmalate + coenzyme A + H+ (EC 2.3.3.13)
   enzyme: 2-isopropylmalate synthase, encoded by GDPS-45902
2. (2S)-2-isopropylmalate <=> 2-isopropylmaleate + H2O (EC 4.2.1.33)
   enzyme: 3-isopropylmalate dehydratase, encoded by GDPS-53826, GDPS-45608, GDPS-48674, GDPS-45825
3. 2-isopropylmaleate + H2O <=> (2R,3S)-3-isopropylmalate (EC 4.2.1.33)
   enzyme: 3-isopropylmalate dehydratase, encoded by GDPS-53826, GDPS-45608, GDPS-48674, GDPS-45825
4. (2R,3S)-3-isopropylmalate + NAD+ => (2S)-2-isopropyl-3-oxosuccinate + NADH + H+ (EC 1.1.1.85)
   enzyme: 3-isopropylmalate dehydrogenase, encoded by GDPS-51117
5. H+ + (2S)-2-isopropyl-3-oxosuccinate => 4-methyl-2-oxopentanoate + CO2 (spontaneous)
6. L-glutamate + 4-methyl-2-oxopentanoate <=> L-leucine + 2-oxoglutarate (EC 2.6.1.6, 2.6.1.42)
   enzyme: branched-chain-amino-acid transaminase, encoded by GDPS-52995, GDPS-49189, GDPS-45576, GDPS-52662, GDPS-47714, GDPS-46300, GDPS-52661

Genes (13): GDPS-45902, GDPS-53826, GDPS-45608, GDPS-48674, GDPS-45825, GDPS-51117, GDPS-52995, GDPS-49189, GDPS-45576, GDPS-52662, GDPS-47714, GDPS-46300, GDPS-52661

This is the pathway leucine biosynthesis

Identifier: LEUSYN-PWY
Pathway class: L-leucine Biosynthesis
Linked pathways: 3-methyl-2-oxobutanoate -> valine biosynthesis
Evidence in the reference record: experimental

Summary (from the reference record of this pathway):
All three branched-chain amino acids, leucine, isoleucine and valine, are essential amino acids, which human and animals must obtain from their diet. The biosynthesis pathways in plants are largely inferred from microbial pathways. Valine and leucine are both derived from pyruvate. Their biosynthesis shares the same initial steps. On the other hand, isoleucine is derived from threonine. However, the isoleucine biosynthesis pathway is almost parallel to valine biosynthesis, except for its first step which involves a threonine deaminase. These two pathways share four common enzymes, each enzyme has dual substrate specificity. Many steps in the branched-chain amino acid biosynthesis pathways are commercially significant targets for herbicides. They include threonine deaminase, acetolactate synthase, and ketol-acid reductoisomerase. This pathway occurs in plastids.
